Path2Models BMID000000142021: Cysteine and methionine metabolism
Organism: Pyrobaculum oguniense (strain DSM 13380 / JCM 10595 / TE7)
21 reactions and 17 genes.
The model assigns no subsystems; reactions are grouped by the KEGG pathway of their KEGG reaction, so a group may be only a fragment of its pathway. Arrows are two-way because the pipeline did not curate directions.

1. ATP:L-aspartate 4-phosphotransferase (MNXR861_i), EC 2.7.2.4
   ATP + L-aspartate(1-) <-> 4-phosphonato-L-aspartic acid(2-) + ADP  (intracellular)
   Genes: Pogu_1395

2. L-Aspartate-4-semialdehyde:NADP+ oxidoreductase (phosphorylating) (MNXR832_i), EC 1.2.1.11
   H(+) + 4-phosphonato-L-aspartic acid(2-) + NADPH <-> L-aspartate 4-semialdehyde + NADP(+) + phosphate  (intracellular)
   Genes: Pogu_1396

3. L-Homoserine:NAD+ oxidoreductase (MNXR3044_i), EC 1.1.1.3
   H(+) + NADH(2-) + L-aspartate 4-semialdehyde <-> L-homoserine zwitterion + NAD(+)  (intracellular)
   Genes: Pogu_1405

4. L-homoserine:NADP+ oxidoreductase (MNXR3045_i), EC 1.1.1.3
   H(+) + L-aspartate 4-semialdehyde + NADPH <-> L-homoserine zwitterion + NADP(+)  (intracellular)
   Genes: Pogu_1405

5. S-methyl-5'-thioadenosine:phosphate S-methyl-5-thio-alpha-D-ribosyl-transferase (MNXR3639_i), EC 2.4.2.28
   adenine + S-methyl-5-thio-alpha-D-ribose 1-phosphate(2-) <-> 5'-S-methyl-5'-thioadenosine + phosphate  (intracellular)
   Genes: Pogu_0380 or Pogu_1746

6. S-adenosylmethioninamine:putrescine 3-aminopropyltransferase (MNXR4892_i), EC 2.5.1.16
   H(+) + spermidine(3+) + 5'-S-methyl-5'-thioadenosine <-> putrescine + S-adenosylmethioninaminium  (intracellular)
   Genes: Pogu_2171

7. S-adenosyl-L-methionine carboxy-lyase [(5-deoxy-5-adenosyl)(3-aminopropyl)methylsulfonium-forming] (MNXR484_i), EC 4.1.1.50
   H(+) + S-adenosyl-L-methionine <-> CO(2) + S-adenosylmethioninaminium  (intracellular)
   Genes: Pogu_1596 or Pogu_1736

8. S-adenosylmethioninamine:spermidine 3-aminopropyltransferase (MNXR4895_i), EC 2.5.1.16, 2.5.1.22
   H(+) + 5'-S-methyl-5'-thioadenosine + spermine(4+) <-> spermidine(3+) + S-adenosylmethioninaminium  (intracellular)
   Genes: Pogu_2171

9. S-Adenosyl-L-homocysteine hydrolase (MNXR578_i), EC 3.3.1.1
   S-adenosyl-L-homocysteine + H2O <-> homocysteine zwitterion + adenosine  (intracellular)
   Genes: Pogu_0459

10. 5-Methyltetrahydropteroyltri-L-glutamate:L-homocysteine S-methyltransferase (MNXR7613_i), EC 2.1.1.14
   homocysteine zwitterion + 5-methyltetrahydropteroyltri-L-glutamate(4-) <-> tetrahydropteroyltri-L-glutamate(4-) + L-methionine zwitterion  (intracellular)
   Genes: Pogu_1206

11. ATP:L-methionine S-adenosyltransferase (MNXR3487_i), EC 2.5.1.6
   H2O + ATP + L-methionine zwitterion <-> diphosphate(3-) + S-adenosyl-L-methionine + phosphate  (intracellular)
   Genes: Pogu_2532

12. S-Adenosyl-L-methionine:DNA (cytosine-5-)-methyltransferase (MNXR59724_i), EC 2.1.1.37
   H(+) + a DNA 5-methylcytosine + S-adenosyl-L-homocysteine <-> DNA-Cytosines + S-adenosyl-L-methionine  (intracellular)
   Genes: Pogu_0291 or Pogu_0508

13. S-Adenosyl-L-methionine:L-homocysteine S-methyltransferase (MNXR2929_i), EC 2.1.1.-, 2.1.1.10
   H(+) + S-adenosyl-L-homocysteine + L-methionine zwitterion <-> homocysteine zwitterion + S-adenosyl-L-methionine  (intracellular)
   Genes: Pogu_1206

14. 5-Methyltetrahydrofolate:L-homocysteine S-methyltransferase (MNXR3495_i), EC 2.1.1.13, 2.1.1.14
   L-methionine zwitterion + (6S)-5,6,7,8-tetrahydrofolate <-> homocysteine zwitterion + 5-methyltetrahydrofolate(2-)  (intracellular)
   Genes: Pogu_1206

15. Trimethylaminoacetate:L-homosysteine S-methyltransferase (MNXR949_i), EC 2.1.1.5
   homocysteine zwitterion + betaine <-> N,N-dimethylglycine zwitterion + L-methionine zwitterion  (intracellular)
   Genes: Pogu_1206

16. O3-acetyl-L-serine:hydrogen-sulfide 2-amino-2-carboxyethyltransferase (MNXR30965_i), EC 2.5.1.47, 2.5.1.49, 2.5.1.65, 4.2.99.8
   acetate + L-cysteine zwitterion <-> O-acetyl-L-serine zwitterion + hydrogen sulfide  (intracellular)
   Genes: Pogu_2277

17. L-cysteate:2-oxoglutarate aminotransferase (MNXR31786_i), EC 2.6.1.1
   2-oxoglutarate + L-cysteate(1-) <-> 3-sulfonatopyruvate(2-) + L-glutamate  (intracellular)
   Genes: Pogu_0084 or Pogu_0222

18. 3-sulfino-L-alanine:2-oxoglutarate aminotransferase (MNXR54915_i), EC 2.6.1.-, 2.6.1.1
   2-oxoglutarate + 3-sulfino-L-alanine <-> 3-sulfinyl-pyruvate + L-glutamate  (intracellular)
   Genes: Pogu_0084 or Pogu_0222

19. L-Cysteine:2-oxoglutarate aminotransferase (MNXR30967_i), EC 2.6.1.1, 2.6.1.3
   2-oxoglutarate + L-cysteine zwitterion <-> 3-mercaptopyruvate + L-glutamate  (intracellular)
   Genes: Pogu_0084 or Pogu_0222

20. 3-Mercaptopyruvate:cyanide sulfurtransferase (MNXR5885_i), EC 2.8.1.2
   pyruvate + trioxidosulfanidosulfate(1-) <-> 3-mercaptopyruvate + HSO(3)(-)  (intracellular)
   Genes: Pogu_1448

21. L-cysteine:2-oxoglutarate aminotransferase (MNXR1357_i), EC 2.6.1.1
   2-oxoglutarate + L-cysteine zwitterion <-> 3-mercaptopyruvate + glutamate(1-)  (intracellular)
   Genes: Pogu_0084 or Pogu_0222

Genes: Pogu_1395, Pogu_1396, Pogu_1405, Pogu_0380, Pogu_1746, Pogu_2171, Pogu_1596, Pogu_1736, Pogu_1206, Pogu_2532, Pogu_0459, Pogu_0291, Pogu_0508, Pogu_2277, Pogu_0084, Pogu_0222, Pogu_1448